Glycolysis in Limihaloglobus sulfuriphilus SM-Chi-D1

Genome GCF_001999965.1 (Planctomycetota); 12 of 18 orthologous groups present.

- Glk, Glucokinase (COG0837; EC 2.7.1.2): SMSP2_RS13805 (WP_146684614.1, 370 aa)
- Pgi, Glucose-6-phosphate isomerase (COG0166; EC 5.3.1.9): SMSP2_RS09385 (WP_146683698.1, 555 aa), SMSP2_RS11330 (WP_146684142.1, 364 aa)
- PfkA, 6-phosphofructokinase, ATP- or PPi-dependent (COG0205; EC 2.7.1.11;EC 2.7.1.90): SMSP2_RS01490 (WP_146682266.1, 448 aa), SMSP2_RS01665 (WP_146682296.1, 400 aa), SMSP2_RS07050 (WP_146683281.1, 403 aa)
- RbsK, 6-phosphofructokinase, ribokinase family (COG0524; EC 2.7.1.11): SMSP2_RS00610 (WP_146682095.1, 363 aa), SMSP2_RS02555 (WP_146682461.1, 398 aa), SMSP2_RS06520 (WP_146683185.1, 365 aa), SMSP2_RS07500 (WP_146683364.1, 309 aa), SMSP2_RS08700 (WP_146683575.1, 358 aa), SMSP2_RS09410 (WP_186804664.1, 400 aa), SMSP2_RS13620 (WP_146684581.1, 301 aa)
- Fba, Fructose bisphosphate aldolase, class II (COG0191; EC 4.1.2.13): SMSP2_RS03100 (WP_146682561.1, 316 aa)
- FbaB, Fructose bisphosphate aldolase, class IA (COG1830; EC 4.1.2.13): SMSP2_RS08505 (WP_146683538.1, 351 aa)
- TpiA, Triosephosphate isomerase (COG0149; EC 5.3.1.1): SMSP2_RS02460 (WP_146682442.1, 256 aa)
- GapA, Glyceraldehyde-3-phosphate dehydrogenase (COG0057; EC 1.2.1.12): SMSP2_RS14300 (WP_146684702.1, 339 aa)
- Pgk, 3-phosphoglycerate kinase (COG0126; EC 2.7.2.3): SMSP2_RS08065 (WP_146683461.1, 412 aa)
- GpmI, Phosphoglycerate mutase, BPG-independent (COG0696; EC 5.4.2.12): SMSP2_RS06195 (WP_237048850.1, 524 aa)
- ApgM, Phosphoglycerate mutase, BPG-independent, archaeal type (COG3635; EC 5.4.2.12): SMSP2_RS08230 (WP_146683489.1, 397 aa)
- Eno, Enolase (COG0148; EC 4.2.1.11): SMSP2_RS12850 (WP_146684442.1, 434 aa)
Not found in this genome: Hxk (COG5026), OxdD (COG2140), Pfk2 (COG4809), Fba1 (COG3588), GpmA (COG0588), PykF (COG0469)
